GDP-L-fucose biosynthesis via de novo pathway in Algoriphagus formosus

Class: Nucleotide-sugar biosynthesis. Proteins placed by automatic annotation (unreviewed entries).

Sub-pathway: GDP-L-fucose from GDP-alpha-D-mannose
Step 2 of 2: GDP-L-fucose synthase (EC 1.1.1.271). Genes: fcl (E1898_18815, A0A4V3AQA3)
  GDP-beta-L-fucose + NADP(+) = GDP-4-dehydro-alpha-D-rhamnose + NADPH + H(+) [RHEA:18885]
